Pathway: Lipopolysaccharide biosynthesis - Pseudoxanthomonas spadix
KEGG pathway psd00540
Organism: Pseudoxanthomonas spadix (Prokaryotes > Bacteria > other Gammaproteobacteria > Pseudoxanthomonas)
The steps and any description are KEGG's general ones. This genome's genes are matched to them by orthology.
Class: Metabolism > Glycan biosynthesis and metabolism

KDO2-lipid A biosynthesis, Raetz pathway, LpxL-LpxM type (module M00060, partly present):
1) UDP-N-acetyl-alpha-D-glucosamine => UDP-3-O-(3-hydroxytetradecanoyl)-N-acetylglucosamine. (3R)-3-Hydroxytetradecanoyl-[acyl-carrier protein] + UDP-N-acetyl-alpha-D-glucosamine <=> Acyl-carrier protein + UDP-3-O-(3-hydroxytetradecanoyl)-N-acetylglucosamine (R04567, EC 2.3.1.129). Catalysed by UDP-N-acetylglucosamine acyltransferase: DSC_10765.
2) UDP-3-O-(3-hydroxytetradecanoyl)-N-acetylglucosamine => UDP-3-O-(3-hydroxytetradecanoyl)-D-glucosamine. UDP-3-O-(3-hydroxytetradecanoyl)-N-acetylglucosamine + H2O <=> UDP-3-O-(3-hydroxytetradecanoyl)-D-glucosamine + Acetate (R04587, EC 3.5.1.108). Catalysed by UDP-3-O-[3-hydroxymyristoyl] N-acetylglucosamine deacetylase: lpxC (DSC_02910).
3) UDP-3-O-(3-hydroxytetradecanoyl)-D-glucosamine => UDP-2,3-bis(3-hydroxytetradecanoyl)glucosamine. UDP-3-O-(3-hydroxytetradecanoyl)-D-glucosamine + (3R)-3-Hydroxytetradecanoyl-[acyl-carrier protein] <=> UDP-2,3-bis(3-hydroxytetradecanoyl)glucosamine + Acyl-carrier protein (R04550, EC 2.3.1.191). Catalysed by UDP-3-O-[3-hydroxymyristoyl] glucosamine N-acyltransferase: lpxD (DSC_10755).
4) UDP-2,3-bis(3-hydroxytetradecanoyl)glucosamine => Lipid X. UDP-2,3-bis(3-hydroxytetradecanoyl)glucosamine + H2O <=> UMP + Lipid X (R04549, EC 3.6.1.54). Catalysed by UDP-2,3-diacylglucosamine hydrolase: DSC_12540.
5) UDP-2,3-bis(3-hydroxytetradecanoyl)glucosamine + Lipid X => Lipid A disaccharide. UDP-2,3-bis(3-hydroxytetradecanoyl)glucosamine + Lipid X <=> UDP + Lipid A disaccharide (R04606, EC 2.4.1.182). Catalysed by lipid-A-disaccharide synthase: lpxB (DSC_10770).
6) Lipid A disaccharide => 2,3,2'3'-Tetrakis(3-hydroxytetradecanoyl)-D-glucosaminyl-1,6-beta-D-glucosamine 1,4'-bisphosphate. ATP + Lipid A disaccharide <=> ADP + 2,3,2'3'-Tetrakis(3-hydroxytetradecanoyl)-D-glucosaminyl-1,6-beta-D-glucosamine 1,4'-bisphosphate (R04657, EC 2.7.1.130). Catalysed by tetraacyldisaccharide 4'-kinase: lpxK (DSC_09075).
7) 2,3,2'3'-Tetrakis(3-hydroxytetradecanoyl)-D-glucosaminyl-1,6-beta-D-glucosamine 1,4'-bisphosphate => 3-Deoxy-D-manno-octulosonyl-lipid IV(A). 2,3,2'3'-Tetrakis(3-hydroxytetradecanoyl)-D-glucosaminyl-1,6-beta-D-glucosamine 1,4'-bisphosphate + CMP-3-deoxy-D-manno-octulosonate <=> 3-Deoxy-D-manno-octulosonyl-lipid IV(A) + CMP (R04658, EC 2.4.99.12). Catalysed by 3-deoxy-D-manno-octulosonic-acid transferase: DSC_13590.
8) 3-Deoxy-D-manno-octulosonyl-lipid IV(A) => KDO2-lipid IVA. 3-Deoxy-D-manno-octulosonyl-lipid IV(A) + CMP-3-deoxy-D-manno-octulosonate <=> KDO2-lipid IVA + CMP (R05074, EC 2.4.99.13). Catalysed by 3-deoxy-D-manno-octulosonic-acid transferase: DSC_13590.
9) KDO2-lipid IVA => Lauroyl-KDO2-lipid IV(A). Dodecanoyl-[acyl-carrier protein] + KDO2-lipid IVA <=> Lauroyl-KDO2-lipid IV(A) + Acyl-carrier protein (R05146, EC 2.3.1.241). Catalysed by Kdo2-lipid IVA lauroyltransferase/acyltransferase: DSC_13595, DSC_13605.
10) Lauroyl-KDO2-lipid IV(A) => KDO2-lipid A. Reaction R05075. No gene is listed for this step.

Further reactions:
  1-Dephospho-KDO2-lipid A => 1-PEtN-KDO2-lipid A. Phosphatidylethanolamine + 1-Dephospho-KDO2-lipid A <=> Diacylglycerol + 1-PEtN-KDO2-lipid A (R12202, EC 2.7.8.43). Catalysed by lipid A ethanolaminephosphotransferase: DSC_03880, DSC_00665.
  3-Deoxy-D-manno-octulosonyl-lipid IV(A) => 4-O-Phospho-alpha-Kdo-(2->6)-lipid IVA. 3-Deoxy-D-manno-octulosonyl-lipid IV(A) + ATP <=> 4-O-Phospho-alpha-Kdo-(2->6)-lipid IVA + ADP (R09767, EC 2.7.1.166). Catalysed by 3-deoxy-D-manno-octulosonic acid kinase: DSC_11970.
  KDO2-lipid A => KDO2-lipid A 1-(2-aminoethyl diphosphate). Phosphatidylethanolamine + KDO2-lipid A <=> Diacylglycerol + KDO2-lipid A 1-(2-aminoethyl diphosphate) (R11555, EC 2.7.8.43). Catalysed by lipid A ethanolaminephosphotransferase: DSC_03880, DSC_00665.
  KDO2-lipid A 1-(2-aminoethyl diphosphate) => KDO2-lipid A 1,4'-bis(2-aminoethyl diphosphate). Phosphatidylethanolamine + KDO2-lipid A 1-(2-aminoethyl diphosphate) <=> Diacylglycerol + KDO2-lipid A 1,4'-bis(2-aminoethyl diphosphate) (R11557, EC 2.7.8.43). Catalysed by lipid A ethanolaminephosphotransferase: DSC_03880, DSC_00665.
  D-Arabinose 5-phosphate => 3-Deoxy-D-manno-octulosonate 8-phosphate. 3-Deoxy-D-manno-octulosonate 8-phosphate + Orthophosphate <=> Phosphoenolpyruvate + D-Arabinose 5-phosphate + H2O (R03254, EC 2.5.1.55). Catalysed by 2-dehydro-3-deoxyphosphooctonate aldolase (KDO 8-P synthase): DSC_00625.
  3-Deoxy-D-manno-octulosonate 8-phosphate => 3-Deoxy-D-manno-octulosonate. 3-Deoxy-D-manno-octulosonate 8-phosphate + H2O <=> 3-Deoxy-D-manno-octulosonate + Orthophosphate (R03350, EC 3.1.3.45). Catalysed by 3-deoxy-D-manno-octulosonate 8-phosphate phosphatase (KDO 8-P phosphatase): DSC_05645.
  3-Deoxy-D-manno-octulosonate => CMP-3-deoxy-D-manno-octulosonate. CTP + 3-Deoxy-D-manno-octulosonate <=> Diphosphate + CMP-3-deoxy-D-manno-octulosonate (R03351, EC 2.7.7.38). Catalysed by 3-deoxy-manno-octulosonate cytidylyltransferase (CMP-KDO synthetase): DSC_09070.
  Octadecanoyl-[acyl-carrier protein] + H. pylori KDO2-lipid IVA <=> Stearoyl-KDO2-lipid IVA + Acyl-carrier protein (R12193, EC 2.3.1.-). Catalysed by Kdo2-lipid IVA lauroyltransferase/acyltransferase: DSC_13595, DSC_13605.
  D-Arabinose 5-phosphate <=> D-Ribulose 5-phosphate (R01530, EC 5.3.1.13). Catalysed by arabinose-5-phosphate isomerase: DSC_05650.
  3-Deoxy-D-manno-octulosonyl-lipid IV(A) + CMP-3-deoxy-D-manno-octulosonate <=> Di[3-deoxy-D-manno-octulosonyl]-lipid IV(A) + CMP (R06285, EC 2.4.99.13). Catalysed by 3-deoxy-D-manno-octulosonic-acid transferase: DSC_13590.

Other genes on the map:
  DSC_04700: putative cell surface polysaccharide polymerase/ligase [K02847; EC 2.4.99.26]
